Organism: Mobilisporobacter senegalensis. Proteins placed by automatic annotation (unreviewed entries).

Sub-pathway: 2-amino-4-hydroxy-6-hydroxymethyl-7,8-dihydropteridine diphosphate from 7,8-dihydroneopterin triphosphate
Step 4 of 4: 2-amino-4-hydroxy-6-hydroxymethyldihydropteridine diphosphokinase (EC 2.7.6.3); dihydroneopterin aldolase (EC 4.1.2.25). Genes: EDD66_10590 (A0A3N1XSJ5)
  6-hydroxymethyl-7,8-dihydropterin + ATP = (7,8-dihydropterin-6-yl)methyl diphosphate + AMP + H(+) [RHEA:11412]
  7,8-dihydroneopterin = 6-hydroxymethyl-7,8-dihydropterin + glycolaldehyde [RHEA:10540]

Sub-pathway: 7,8-dihydrofolate from 2-amino-4-hydroxy-6-hydroxymethyl-7,8-dihydropteridine diphosphate and 4-aminobenzoate
Step 1 of 2: dihydropteroate synthase (EC 2.5.1.15). Genes: EDD66_10591 (A0A3N1XN83)
  (7,8-dihydropterin-6-yl)methyl diphosphate + 4-aminobenzoate = 7,8-dihydropteroate + diphosphate [RHEA:19949]

Sub-pathway: 5,6,7,8-tetrahydrofolate from 7,8-dihydrofolate
Step 1 of 1: dihydrofolate reductase (EC 1.5.1.3). Genes: EDD66_105193 (A0A3N1XSV5)
  (6S)-5,6,7,8-tetrahydrofolate + NADP(+) = 7,8-dihydrofolate + NADPH + H(+) [RHEA:15009]

Pathway: tetrahydrofolate biosynthesis (cofactor biosynthesis) in Mobilisporobacter senegalensis.
